16S rRNA modification in Methylocystis SC2

Genome GCF_000304315.1 (Alphaproteobacteria); 11 of 16 orthologous groups present.

- RsmA, 16S rRNA A1518 and A1519 N6-dimethyltransferase RsmA/KsgA/DIM1 (COG0030; EC 2.1.1.182): BN69_RS10890 (WP_014891662.1, 318 aa)
  adenosine(1518)/adenosine(1519) in 16S rRNA + 4 S-adenosyl-L-methionine = N(6)-dimethyladenosine(1518)/N(6)-dimethyladenosine(1519) in 16S rRNA + 4 S-adenosyl-L-homocysteine + 4 H(+)
- RsmB, 16S rRNA C967 or C1407 C5-methylase, RsmB/RsmF family (COG0144; EC 2.1.1.176): BN69_RS00565 (WP_014889588.1, 429 aa), BN69_RS05235 (WP_051013388.1, 448 aa)
  cytidine(967) in 16S rRNA + S-adenosyl-L-methionine = 5-methylcytidine(967) in 16S rRNA + S-adenosyl-L-homocysteine + H(+)
- RsmD, 16S rRNA G966 N2-methylase RsmD (COG0742; EC 2.1.1.171): BN69_RS11125 (WP_014891710.1, 185 aa)
  guanosine(966) in 16S rRNA + S-adenosyl-L-methionine = N(2)-methylguanosine(966) in 16S rRNA + S-adenosyl-L-homocysteine + H(+)
- RsmE, 16S rRNA U1498 N3-methylase RsmE (COG1385; EC 2.1.1.193): BN69_RS03250 (WP_041927123.1, 253 aa)
  uridine(1498) in 16S rRNA + S-adenosyl-L-methionine = N(3)-methyluridine(1498) in 16S rRNA + S-adenosyl-L-homocysteine + H(+)
- RsmG, 16S rRNA G527 N7-methylase RsmG (COG0357; EC 2.1.1.170): BN69_RS10840 (WP_014891652.1, 211 aa)
  guanosine(527) in 16S rRNA + S-adenosyl-L-methionine = N(7)-methylguanosine(527) in 16S rRNA + S-adenosyl-L-homocysteine
- RmsH, 16S rRNA C1402 N4-methylase RsmH (COG0275; EC 2.1.1.199): BN69_RS03495 (WP_051013377.1, 333 aa)
  cytidine(1402) in 16S rRNA + S-adenosyl-L-methionine = N(4)-methylcytidine(1402) in 16S rRNA + S-adenosyl-L-homocysteine + H(+)
- RsmI, 16S rRNA C1402 (ribose-2'-O) methylase RsmI (COG0313; EC 2.1.1.198): BN69_RS16180 (WP_014892722.1, 304 aa)
  cytidine(1402) in 16S rRNA + S-adenosyl-L-methionine = 2'-O-methylcytidine(1402) in 16S rRNA + S-adenosyl-L-homocysteine + H(+)
- RimM, 16S rRNA maturation factor RimM (COG0806): BN69_RS10485 (WP_014891580.1, 178 aa)
- RsuA, 16S rRNA U516 or 23S rRNA U2605 pseudouridylate synthase RsuA (COG1187; EC 5.4.99.19): BN69_RS11130 (WP_014891711.1, 662 aa)
  uridine(516) in 16S rRNA = pseudouridine(516) in 16S rRNA
- YbeY, 16S rRNA maturation RNase YbeY (COG0319): BN69_RS04585 (WP_244435036.1, 159 aa)
- RlmE, 16S rRNA U1369 methylase RlmE/FtsJ (COG0293): BN69_RS08480 (WP_014891174.1, 232 aa)
Not found in this genome: RsmC (COG2813), IMP4 (COG2136), Nop10 (COG2260), Tsr3 (COG2042), GAR1 (COG3277)
